Organism: Formosimonas limnophila. Proteins placed by automatic annotation (unreviewed entries).

Sub-pathway: 5-aminolevulinate from L-glutamyl-tRNA(Glu)
Step 1 of 2: glutamyl-tRNA reductase (EC 1.2.1.70). Genes: hemA (GCM10009007_19890, A0A8J3CIP1)
  (S)-4-amino-5-oxopentanoate + tRNA(Glu) + NADP(+) = L-glutamyl-tRNA(Glu) + NADPH + H(+) [RHEA:12344]
Step 2 of 2: glutamate-1-semialdehyde 2,1-aminomutase (EC 5.4.3.8). Genes: hemL (GCM10009007_08500, A0A8J3CGT0)
  (S)-4-amino-5-oxopentanoate = 5-aminolevulinate [RHEA:14265]

Sub-pathway: coproporphyrinogen-III from 5-aminolevulinate
Step 1 of 4: porphobilinogen synthase (EC 4.2.1.24). Genes: hemB (GCM10009007_17950, A0A8J3CIL7)
  2 5-aminolevulinate = porphobilinogen + 2 H2O + H(+) [RHEA:24064]
Step 2 of 4: hydroxymethylbilane synthase (EC 2.5.1.61). Genes: hemC (GCM10009007_10900, A0A8J3CH84)
  4 porphobilinogen + H2O = hydroxymethylbilane + 4 NH4(+) [RHEA:13185]
Step 3 of 4: uroporphyrinogen-III synthase (EC 4.2.1.75). Genes: hemD (GCM10009007_10890, A0A8J3CGX4)
  hydroxymethylbilane = uroporphyrinogen III + H2O [RHEA:18965]
Step 4 of 4: uroporphyrinogen decarboxylase (EC 4.1.1.37). Genes: hemE (GCM10009007_10410, A0A8J3CKZ9)
  uroporphyrinogen III + 4 H(+) = coproporphyrinogen III + 4 CO2 [RHEA:19865]

Sub-pathway: protoporphyrin-IX from protoporphyrinogen-IX
Step 1 of 1. Genes: GCM10009007_15360 (A0A8J3CLT5)
  protoporphyrinogen IX + 3 A = protoporphyrin IX + 3 AH2 [RHEA:62000]

Pathway: protoporphyrin-IX biosynthesis (porphyrin-containing compound metabolism) in Formosimonas limnophila.
